nonaprenyl diphosphate biosynthesis I

Organism: Lactuca sativa
Source: LettuceCyc enzyme list, placed on PMN pathways by enzyme name (computationally predicted pathway/genome database)

Identifier: PWY-5805
Synonyms: solanesyl diphosphate biosynthesis; solanesyl pyrophosphate biosynthesis
Pathway class: All-trans Polyprenyl Diphosphate Biosynthesis
Part of: superpathway of plastoquinol biosynthesis
Linked pathways: all-trans-nonaprenyl diphosphate -> demethylmenaquinol-9 biosynthesis; all-trans-nonaprenyl diphosphate -> demethylmenaquinol-9 biosynthesis
Evidence in the reference record: experimental

Summary (from the reference record of this pathway):
Summary from MetaCyc: Isoprenoids are among the most diverse and widely distributed natural compounds. They include both essential products (sterols, quinones, prenylated proteins, chlorophylls) and secondary metabolites (plant terpenoids and hormones) [PMID 15024605]. In this pathway geranyl diphosphate and multiple units of isopentenyl diphosphate (IPP) undergo a series of polymerizations to form a polyisoprenoid chain of nine units, known as all-trans-nonaprenyl diphosphate or solanesyl diphosphate. The sequential addition of isoprenyl units to geranyl diphosphate is performed by polyprenyl diphosphate synthase enzymes such as the Rhodobacter capsulatus enzyme solanesyl diphosphate synthase. Isoprenoid units are added to a maximal length that is determined by the specific enzyme. Most organisms generate polyprenyl chains of predominantly one length. Once completed, the polyprenyl chain is incorporated into other molecules, such as quinones. On the other hand, the enzyme that attaches the polyprenyl chain to the quinone precursor molecule does not have a preference towards a particular length. Thus, the length of the polyprenyl chain in the mature quinone molecule is determined by the predominant polyprenyl diphosphate synthase enzyme of the organism. Quinones with nine isoprenyl units in the side chains are very common. They are the predominant form of plastoquinones, found in green plants and cyanobacteria, and are the major quinones in some large Gram-negative and Gram-positive genera, including the Pseudomonads and the Streptococci. For a review detailing the distribution of polyprenyl chain length in different bacteria, see [PMID 7022156]. Nine-isoprenyl quinones are also found in many animals, including the rat.

Reaction steps:
1. geranyl diphosphate + 7 3-methylbut-3-en-1-yl diphosphate => all-trans-nonaprenyl diphosphate + 7 diphosphate (EC 2.5.1.84; TRANS-OCTAPRENYLTRANSTRANSFERASE-RXN)
   enzyme: solanesyl diphosphate synthase, encoded by LSAT_1_V5_GN_5_126281

Genes (1): LSAT_1_V5_GN_5_126281
